Organism: Homo sapiens

Components:
1. IGF1R (Insulin-like growth factor 1 receptor, UniProt P08069)
2. FIBIN (Fin bud initiation factor homolog, UniProt Q8TAL6)
3. HPSE (Heparanase, UniProt Q9Y251)

hu.MAP: huMAP3_03755.1
Evidence: machine learning method evidence used in automatic assertion (ECO:0008004)

Complex: Predicted complex FIBIN-HPSE-IGF1R
Complex Portal accession: CPX-15943